Pathway: Styrene degradation - Limimaricola variabilis
KEGG pathway lvr00643
Organism: Limimaricola variabilis (Prokaryotes > Bacteria > Alphaproteobacteria > Limimaricola)
Genes are placed on KEGG's reference pathway by orthology. The organism may not use every step.
Class: Metabolism > Xenobiotics biodegradation and metabolism

Reactions
  Homogentisate => 4-Maleylacetoacetate. Homogentisate + Oxygen <=> 4-Maleylacetoacetate (R02519, EC 1.13.11.5). Catalysed by homogentisate 1,2-dioxygenase: hmgA (T8T21_16385).
  4-Fumarylacetoacetate => Fumarate + Acetoacetate. Acetoacetate + Fumarate <=> 4-Fumarylacetoacetate + H2O (R01364, EC 3.7.1.2). Catalysed by fumarylacetoacetase: fahA (T8T21_16390).
  3-Vinylcatechol => 2-Hydroxy-6-oxoocta-2,4,7-trienoate. 3-Vinylcatechol + Oxygen <=> 2-Hydroxy-6-oxoocta-2,4,7-trienoate (R05404, EC 1.13.11.2). Catalysed by catechol 2,3-dioxygenase: T8T21_18680.
